D-tagatose 6-phosphate degradation in Streptococcus pneumoniae D39

Class: Carbohydrate metabolism. Proteins placed by automatic annotation (unreviewed entries).

Sub-pathway: D-glyceraldehyde 3-phosphate and glycerone phosphate from D-tagatose 6-phosphate
Step 1 of 2: tagatose-6-phosphate kinase (EC 2.7.1.144). Genes: SPD_0772 (A0A0H2ZPQ7)
  D-tagatofuranose 6-phosphate + ATP = D-tagatofuranose 1,6-bisphosphate + ADP + H(+) [RHEA:12420]
Step 2 of 2: tagatose-bisphosphate aldolase (EC 4.1.2.40). Genes: lacD (SPD_1050, A0A0H2ZP48)
  D-tagatofuranose 1,6-bisphosphate = D-glyceraldehyde 3-phosphate + dihydroxyacetone phosphate [RHEA:22948]
